L-cysteine biosynthesis in Pseudomonas fildesensis

Class: Amino-acid biosynthesis. Proteins placed by automatic annotation (unreviewed entries).

Sub-pathway: L-cysteine from L-serine
Step 2 of 2: cysteine synthase (EC 2.5.1.47). Genes: ACR52_15665 (A0A0J8G1Q5), ACR52_03990 (A0A0J8G2K8)
  O-acetyl-L-serine + hydrogen sulfide = L-cysteine + acetate [RHEA:14829]
